1-deoxy-D-xylulose 5-phosphate biosynthesis in Paenibacillus kribbensis

Class: Metabolic intermediate biosynthesis. Proteins placed by automatic annotation (unreviewed entries).

Sub-pathway: 1-deoxy-D-xylulose 5-phosphate from D-glyceraldehyde 3-phosphate and pyruvate
Step 1 of 1: 1-deoxy-D-xylulose-5-phosphate synthase (EC 2.2.1.7). Genes: dxs (B4V02_10065, A0A222WMM6)
  D-glyceraldehyde 3-phosphate + pyruvate + H(+) = 1-deoxy-D-xylulose 5-phosphate + CO2 [RHEA:12605]
